Organism: Cenchrus purpureus
Source: MapMan bin assignment (PLAZA 5.0)

Subunit 3 (3):
GWHGAORA047590, GWHGAORA061427, GWHGAORA008686

Subunit 12 (4):
GWHGAORA047433, GWHGAORA012819, GWHGAORA008856, GWHGAORA036057

Subunit 4 (8):
GWHGAORA014927, GWHGAORA014974, GWHGAORA025088, GWHGAORA035983, GWHGAORA058019, GWHGAORA058037, GWHGAORA060528, GWHGAORA060561

Subunit 5 (10):
GWHGAORA005525 GWHGAORA010594 GWHGAORA010628 GWHGAORA022482 GWHGAORA022501 GWHGAORA031239 GWHGAORA040458 GWHGAORA042940 GWHGAORA045195 GWHGAORA062124

Subunit 6 (4):
GWHGAORA008809, GWHGAORA018759, GWHGAORA047484, GWHGAORA051877

Subunit 7 (11):
GWHGAORA002899, GWHGAORA006072, GWHGAORA037874, GWHGAORA037898, GWHGAORA039241, GWHGAORA039323, GWHGAORA049799, GWHGAORA049801, GWHGAORA061227, GWHGAORA061230, GWHGAORA064497

Subunit 8 (9):
GWHGAORA065479, GWHGAORA019837, GWHGAORA020551, GWHGAORA050264, GWHGAORA019866, GWHGAORA050699, GWHGAORA028975, GWHGAORA057549, GWHGAORA050716

Subunit 9 (14):
GWHGAORA000008, GWHGAORA014114, GWHGAORA019506, GWHGAORA029553, GWHGAORA035148, GWHGAORA041311, GWHGAORA049545, GWHGAORA051072, GWHGAORA051085, GWHGAORA057836, GWHGAORA062318, GWHGAORA064000, GWHGAORA064287, GWHGAORA064929

Subunit 10 (7):
GWHGAORA005227, GWHGAORA011076, GWHGAORA040346, GWHGAORA011062, GWHGAORA042613, GWHGAORA005273, GWHGAORA040398

Subunit 11 (11):
GWHGAORA040329, GWHGAORA048744, GWHGAORA005179, GWHGAORA040012, GWHGAORA040295, GWHGAORA011644, GWHGAORA048669, GWHGAORA009289, GWHGAORA029812, GWHGAORA047031, GWHGAORA042390

MapMan bin: RNA biosynthesis > DNA-dependent RNA polymerase (Pol) complexes > Pol I-V shared regulatory components
Identifier: 15.1.6
Parent bin: RNA biosynthesis > DNA-dependent RNA polymerase (Pol) complexes
Child terms with annotated genes: RNA biosynthesis > DNA-dependent RNA polymerase (Pol) complexes > Pol I-V shared regulatory components > subunit 3 (3); RNA biosynthesis > DNA-dependent RNA polymerase (Pol) complexes > Pol I-V shared regulatory components > subunit 12 (4); RNA biosynthesis > DNA-dependent RNA polymerase (Pol) complexes > Pol I-V shared regulatory components > subunit 4 (8); RNA biosynthesis > DNA-dependent RNA polymerase (Pol) complexes > Pol I-V shared regulatory components > subunit 5 (10); RNA biosynthesis > DNA-dependent RNA polymerase (Pol) complexes > Pol I-V shared regulatory components > subunit 6 (4); RNA biosynthesis > DNA-dependent RNA polymerase (Pol) complexes > Pol I-V shared regulatory components > subunit 7 (11); RNA biosynthesis > DNA-dependent RNA polymerase (Pol) complexes > Pol I-V shared regulatory components > subunit 8 (9); RNA biosynthesis > DNA-dependent RNA polymerase (Pol) complexes > Pol I-V shared regulatory components > subunit 9 (14); RNA biosynthesis > DNA-dependent RNA polymerase (Pol) complexes > Pol I-V shared regulatory components > subunit 10 (7); RNA biosynthesis > DNA-dependent RNA polymerase (Pol) complexes > Pol I-V shared regulatory components > subunit 11 (11)
